Peptidyl-diphthamide biosynthesis in Ardeotis kori

Class: Protein modification. Proteins placed by automatic annotation (unreviewed entries).

Member: diphthine--ammonia ligase (EC 6.3.1.14). Genes: Dph6 (ARDKOR_R11390, A0A7K8LA32)
  diphthine-[translation elongation factor 2] + NH4(+) + ATP = diphthamide-[translation elongation factor 2] + AMP + diphosphate + H(+) [RHEA:19753]
Member: 2-(3-amino-3-carboxypropyl)histidine synthase (EC 2.5.1.108). Genes: Dph1 (ARDKOR_R05649, A0A7K8LTC3)
  L-histidyl-[translation elongation factor 2] + S-adenosyl-L-methionine = 2-[(3S)-amino-3-carboxypropyl]-L-histidyl-[translation elongation factor 2] + S-methyl-5'-thioadenosine + H(+) [RHEA:36783]
Member: diphthine methyl ester synthase (EC 2.1.1.314). Genes: Dph5 (ARDKOR_R09689, A0A7K8L8P8)
  2-[(3S)-amino-3-carboxypropyl]-L-histidyl-[translation elongation factor 2] + 4 S-adenosyl-L-methionine = diphthine methyl ester-[translation elongation factor 2] + 4 S-adenosyl-L-homocysteine + 3 H(+) [RHEA:42652]
Other members. Genes: Dph2 (ARDKOR_R09977, A0A7K8LQ58)
